Biosynthesis of unsaturated fatty acids - Thalassovita gelatinovora
KEGG pathway tgl01040
Organism: Thalassovita gelatinovora (Prokaryotes > Bacteria > Alphaproteobacteria > Thalassovita)
The steps and any description are KEGG's general ones. This genome's genes are matched to them by orthology.
Class: Metabolism > Lipid metabolism

## Reactions
  Palmitoyl-CoA => Hexadecanoic acid. Palmitoyl-CoA + H2O <=> CoA + Hexadecanoic acid (R01274, EC 3.1.2.2, 3.1.2.20, 3.1.2.-). Catalysed by acyl-CoA thioesterase I: HFZ77_17185; acyl-CoA thioesterase II: HFZ77_10230.
